# D-Amino acid metabolism - Cohnella cholangitidis
KEGG pathway cchl00470
Organism: Cohnella cholangitidis (Prokaryotes > Bacteria > Bacilli > Cohnella)
The steps and any description are KEGG's general ones. This genome's genes are matched to them by orthology.
Only part of this genome's gene assignments is listed here.
Class: Metabolism > Metabolism of other amino acids

Reactions:
* L-Alanine <=> D-Alanine (R00401, EC 5.1.1.1). Catalysed by alanine racemase: alr (FPL14_20445).
* D-Glutamine => D-Glutamate. D-Glutamine + H2O <=> D-Glutamate + Ammonia (R01579, EC 3.5.1.2). Catalysed by phosphoribosylformylglycinamidine synthase subunit PurQ / glutaminase: purQ (FPL14_09170).
* L-Glutamate <=> D-Glutamate (R00260, EC 5.1.1.3). Catalysed by glutamate racemase: murI (FPL14_15595).
* meso-2,6-Diaminoheptanedioate => L-Lysine. meso-2,6-Diaminoheptanedioate <=> L-Lysine + CO2 (R00451, EC 4.1.1.20). Catalysed by diaminopimelate decarboxylase: lysA (FPL14_26520).
